# Protein translocation > mitochondrion > inner mitochondrion membrane TIM translocation system > component Tim23

Organism: Selaginella moellendorffii
Source: MapMan bin assignment (PLAZA 5.0)

Genes assigned to this bin (3):
- SMO361G0436
- SMO347G0485
- SMO367G0198

Identifier: 23.2.3.5
Parent bin: Protein translocation > mitochondrion > inner mitochondrion membrane TIM translocation system
